Organism: Pyrrhoderma noxium. Proteins placed by automatic annotation (unreviewed entries).

Sub-pathway: (R)-lactate from methylglyoxal
Step 1 of 2: lactoylglutathione lyase (EC 4.4.1.5). Genes: PNOK_0532200 (A0A286UFW2)
  (R)-S-lactoylglutathione = methylglyoxal + glutathione [RHEA:19069]
Step 2 of 2: hydroxyacylglutathione hydrolase (EC 3.1.2.6). Genes: PNOK_0062700 (A0A286UVD7)
  an S-(2-hydroxyacyl)glutathione + H2O = a 2-hydroxy carboxylate + glutathione + H(+) [RHEA:21864]

Pathway: methylglyoxal degradation (secondary metabolite metabolism) in Pyrrhoderma noxium.
